A KEGG organism pathway
Organism: Parolsenella catena (Prokaryotes > Bacteria > Actinomycetota > Parolsenella)
Derived from the reference map by orthology, which does not show that the pathway is active here.

Reaction sequence 1:
1. Acetyl-CoA <=> Acetyl phosphate. Acetyl-CoA + Orthophosphate <=> CoA + Acetyl phosphate (R00230, EC 2.3.1.8). Catalysed by phosphate acetyltransferase: eutD (Pcatena_07000).
2. Acetyl phosphate <=> Acetate. ATP + Acetate <=> ADP + Acetyl phosphate (R00315, EC 2.7.2.1). Catalysed by acetate kinase: ackA (Pcatena_06910).

Further reactions:
Acetyl-CoA => Pyruvate. 2 Reduced ferredoxin + Acetyl-CoA + CO2 + 2 H+ <=> 2 Oxidized ferredoxin + Pyruvate + CoA (R01196, EC 1.2.7.1). Catalysed by pyruvate-ferredoxin/flavodoxin oxidoreductase: porABG (Pcatena_01120).
Acetyl-CoA => Pyruvate. Pyruvate + CoA + Oxidized flavodoxin <=> Acetyl-CoA + CO2 + Reduced flavodoxin (R10866, EC 1.2.8.1). Catalysed by pyruvate-ferredoxin/flavodoxin oxidoreductase: porABG.
Pyruvate => Phosphoenolpyruvate. ATP + Pyruvate + Orthophosphate <=> AMP + Phosphoenolpyruvate + Diphosphate (R00206, EC 2.7.9.1). Catalysed by pyruvate, orthophosphate dikinase: ppdK (Pcatena_11820).
Phosphoenolpyruvate => Oxaloacetate. Orthophosphate + Oxaloacetate <=> H2O + Phosphoenolpyruvate + CO2 (R00345, EC 4.1.1.31). Catalysed by phosphoenolpyruvate carboxylase: ppc (Pcatena_10600).
Isocitrate => cis-Aconitate. Isocitrate <=> cis-Aconitate + H2O (R01900, EC 4.2.1.3). Catalysed by aconitate hydratase A / 2-methylisocitrate dehydratase: acnA (Pcatena_08640).
cis-Aconitate => Citrate. Citrate <=> cis-Aconitate + H2O (R01325, EC 4.2.1.3). Catalysed by aconitate hydratase A / 2-methylisocitrate dehydratase: acnA.
Formate + Tetrahydrofolate => 10-Formyltetrahydrofolate. Tetrahydrofolate + Formate + ATP <=> ADP + Orthophosphate + 10-Formyltetrahydrofolate (R00943, EC 6.3.4.3). Catalysed by formate--tetrahydrofolate ligase: fhs (Pcatena_06080).
10-Formyltetrahydrofolate => 5,10-Methenyltetrahydrofolate. 5,10-Methenyltetrahydrofolate + H2O <=> 10-Formyltetrahydrofolate + H+ (R01655, EC 3.5.4.9). Catalysed by methylenetetrahydrofolate dehydrogenase (NADP+) / methenyltetrahydrofolate cyclohydrolase: folD (Pcatena_06100); methenyltetrahydrofolate cyclohydrolase: Pcatena_06090.
5,10-Methenyltetrahydrofolate => 5,10-Methylenetetrahydrofolate. 5,10-Methylenetetrahydrofolate + NADP+ <=> 5,10-Methenyltetrahydrofolate + NADPH (R01220, EC 1.5.1.5). Catalysed by methylenetetrahydrofolate dehydrogenase (NADP+) / methenyltetrahydrofolate cyclohydrolase: folD.

The pathway described above: Carbon fixation pathways in prokaryotes - Parolsenella catena
KEGG pathway pcat00720
Class: Metabolism > Energy metabolism

Modules complete in this genome:
Phosphate acetyltransferase-acetate kinase pathway, acetyl-CoA => acetate (M00579)
